EMBL GEMs Prevotella stercorea DSM 18206: Purine and Pyrimidine Biosynthesis
Organism: Prevotella stercorea DSM 18206
22 reactions and 23 genes.
The model file names no subsystems; reactions are grouped by the subsystem or pathway that their identifiers have in BiGG, VMH, KEGG or MetaCyc, so a group may be only a fragment of its pathway.

reaction | equation | compartment | EC | gene rule | PMID
Adenylosuccinate synthase | L-Aspartate + GTP + IMP → N6-(1,2-Dicarboxyethyl)-AMP + GDP + 2 H+ + Phosphate | cytosol | 6.3.4.4 | HMPREF0673_RS12670 [WP_007903227_1] | -
Adenylsuccinate lyase | N6-(1,2-Dicarboxyethyl)-AMP ⇌ AMP + Fumarate | cytosol | 4.3.2.2 | purB [WP_007899138_1] | -
Adenylosuccinate lyase | (S)-2-[5-Amino-1-(5-phospho-D-ribosyl)imidazole-4-carboxamido]succinate ⇌ 5-Amino-1-(5-Phospho-D-ribosyl)imidazole-4-carboxamide + Fumarate | cytosol | 4.3.2.2 | purB [WP_007899138_1] | -
Phosphoribosylaminoimidazolecarboxamide formyltransferase | 10-Formyltetrahydrofolate + 5-Amino-1-(5-Phospho-D-ribosyl)imidazole-4-carboxamide ⇌ 5-Formamido-1-(5-phospho-D-ribosyl)imidazole-4-carboxamide + 5,6,7,8-Tetrahydrofolate | cytosol | 2.1.2.3 | HMPREF0673_RS01715 [WP_007897294_1] or HMPREF0673_RS11465 [WP_007902601_1] | -
IMP cyclohydrolase | H2O + IMP ⇌ 5-Formamido-1-(5-phospho-D-ribosyl)imidazole-4-carboxamide | cytosol | 3.5.4.10 | HMPREF0673_RS01715 [WP_007897294_1] or HMPREF0673_RS11465 [WP_007902601_1] | -
Phosphoribosylglycinamide formyltransferase | 10-Formyltetrahydrofolate + N1-(5-Phospho-D-ribosyl)glycinamide ⇌ N2-Formyl-N1-(5-phospho-D-ribosyl)glycinamide + H+ + 5,6,7,8-Tetrahydrofolate | cytosol | 2.1.2.2 | purT [WP_007897157_1] | -
Phosphoribosylformylglycinamidine synthase | ATP + N2-Formyl-N1-(5-phospho-D-ribosyl)glycinamide + L-Glutamine + H2O → ADP + 2-(Formamido)-N1-(5-phospho-D-ribosyl)acetamidine + L-Glutamate + H+ + Phosphate | cytosol | 6.3.5.3 | purL [WP_007898501_1] | -
Phosphoribosylaminoimidazole synthase | ATP + 2-(Formamido)-N1-(5-phospho-D-ribosyl)acetamidine → ADP + 5-amino-1-(5-phospho-D-ribosyl)imidazole + 2 H+ + Phosphate | cytosol | 6.3.3.1 | HMPREF0673_RS07685 [WP_007900475_1] | -
Aspartate carbamoyltransferase | L-Aspartate + Carbamoyl phosphate → N-Carbamoyl-L-aspartate + H+ + Phosphate | cytosol | 2.1.3.2 | carB [WP_007901799_1] or pyrB [WP_040596961_1] or (pyrI [WP_007902872_1] and pyrB [WP_040596961_1]) | -
Dihydroorotase | (S)-Dihydroorotate + H2O ⇌ N-Carbamoyl-L-aspartate + H+ | cytosol | 3.5.2.3 | HMPREF0673_RS06930 [WP_007900002_1] or carB [WP_007901799_1] | -
CTP synthase (glutamine) | ATP + L-Glutamine + H2O + UTP → ADP + CTP + L-Glutamate + 2 H+ + Phosphate | cytosol | 6.3.4.2 | HMPREF0673_RS12275 [WP_007903062_1] | -
Dihydroorotic acid (menaquinone-8) | (S)-Dihydroorotate + Menaquinone 8 → Menaquinol 8 + Orotate | cytosol | - | HMPREF0673_RS08670 [WP_007901055_1] and HMPREF0673_RS08675 [WP_007901057_1] | -
Orotate phosphoribosyltransferase | Orotidine 5'-phosphate + Diphosphate ⇌ Orotate + 5-Phospho-alpha-D-ribose 1-diphosphate | cytosol | 2.4.2.10 | pyrE [WP_007902963_1] | -
Glutamine phosphoribosyldiphosphate amidotransferase | L-Glutamine + H2O + 5-Phospho-alpha-D-ribose 1-diphosphate → L-Glutamate + Diphosphate + 5-Phospho-beta-D-ribosylamine | cytosol | 2.4.2.14 | HMPREF0673_RS13080 [WP_007903410_1] or HMPREF0673_RS10095 [WP_040596796_1] | -
Phosphoribosylglycinamide synthase | ATP + Glycine + 5-Phospho-beta-D-ribosylamine ⇌ ADP + N1-(5-Phospho-D-ribosyl)glycinamide + H+ + Phosphate | cytosol | 6.3.4.13 | purD [WP_007899579_1] | -
GAR transformylase-T | ATP + Formate + N1-(5-Phospho-D-ribosyl)glycinamide → ADP + N2-Formyl-N1-(5-phospho-D-ribosyl)glycinamide + H+ + Phosphate | cytosol | 2.1.2.- | purT [WP_007897157_1] | -
IMP dehydrogenase | H2O + IMP + NAD+ → H+ + NADH + Xanthosine 5'-phosphate | cytosol | 1.1.1.205 | guaB [WP_007901274_1] | -
GMP synthase | ATP + Ammonium + Xanthosine 5'-phosphate → AMP + GMP + 2 H+ + Diphosphate | cytosol | 6.3.5.2 | guaA [WP_007901832_1] | -
Guanylate kinase  GMPdATP | DATP + GMP ⇌ DADP + GDP | cytosol | 2.7.4.8 | gmk [WP_007902123_1] | -
GMP synthase | ATP + L-Glutamine + H2O + Xanthosine 5'-phosphate → AMP + L-Glutamate + GMP + 2 H+ + Diphosphate | cytosol | 6.3.5.2 | guaA [WP_007901832_1] | -
Orotidine-5'-phosphate decarboxylase | H+ + Orotidine 5'-phosphate → CO2 + UMP | cytosol | 4.1.1.23 | pyrF [WP_007900485_1] | -
Phosphoribosylaminoimidazolesuccinocarboxamide synthase | 5-amino-1-(5-phospho-D-ribosyl)imidazole-4-carboxylate + L-Aspartate + ATP → (S)-2-[5-Amino-1-(5-phospho-D-ribosyl)imidazole-4-carboxamido]succinate + ADP + H+ + Phosphate | cytosol | 6.3.2.6 | HMPREF0673_RS07670 [WP_007900464_1] | -

Genes: purB, HMPREF0673_RS12670, HMPREF0673_RS01715, HMPREF0673_RS11465, carB, pyrB, pyrI, HMPREF0673_RS12275, HMPREF0673_RS08670, HMPREF0673_RS08675, HMPREF0673_RS06930, purT, gmk, HMPREF0673_RS13080, HMPREF0673_RS10095, guaA, guaB, pyrF, pyrE, purD, HMPREF0673_RS07685, HMPREF0673_RS07670, purL